A KEGG organism pathway
Organism: Piliocolobus tephrosceles (Ugandan red Colobus) (Eukaryotes > Animals > Mammals > Primates)
Projected from a reference pathway through KEGG orthologs, so not all of it need apply to this organism.

Reactions
* L-Tyrosine => L-Tyrosyl-tRNA(Tyr). ATP + L-Tyrosine + tRNA(Tyr) <=> AMP + Diphosphate + L-Tyrosyl-tRNA(Tyr) (R02918, EC 6.1.1.1). Catalysed by tyrosyl-tRNA synthetase: YARS2 (111540582), YARS1 (111555859).
* L-Alanine => L-Alanyl-tRNA. ATP + L-Alanine + tRNA(Ala) <=> AMP + Diphosphate + L-Alanyl-tRNA (R03038, EC 6.1.1.7). Catalysed by alanyl-tRNA synthetase: AARS1 (111536141), AARS2 (111543101).
* L-Arginine => L-Arginyl-tRNA(Arg). ATP + L-Arginine + tRNA(Arg) <=> AMP + Diphosphate + L-Arginyl-tRNA(Arg) (R03646, EC 6.1.1.19). Catalysed by arginyl-tRNA synthetase: RARS2 (111538060), RARS1 (111547201).
* L-Asparagine => L-Asparaginyl-tRNA(Asn). ATP + L-Asparagine + tRNA(Asn) <=> AMP + Diphosphate + L-Asparaginyl-tRNA(Asn) (R03648, EC 6.1.1.22). Catalysed by asparaginyl-tRNA synthetase: 111524202, NARS2 (111540791), NARS1 (111546864).
* L-Asparaginyl-tRNA(Asn) => L-Aspartyl-tRNA(Asn). L-Asparaginyl-tRNA(Asn) + L-Glutamate + Orthophosphate + ADP <=> L-Aspartyl-tRNA(Asn) + L-Glutamine + ATP + H2O (R04212, EC 6.3.5.6). Catalysed by aspartyl-tRNA(Asn)/glutamyl-tRNA(Gln) amidotransferase subunit A: QRSL1 (111538530); aspartyl-tRNA(Asn)/glutamyl-tRNA(Gln) amidotransferase subunit B: GATB (111553027); aspartyl-tRNA(Asn)/glutamyl-tRNA(Gln) amidotransferase subunit C: GATC (111537672).
* L-Cysteine => L-Cysteinyl-tRNA(Cys). ATP + L-Cysteine + tRNA(Cys) <=> AMP + Diphosphate + L-Cysteinyl-tRNA(Cys) (R03650, EC 6.1.1.16). Catalysed by cysteinyl-tRNA synthetase: CARS1 (111520585), CARS2 (111546321).
* L-Glutamine => Glutaminyl-tRNA. ATP + L-Glutamine + tRNA(Gln) <=> AMP + Diphosphate + Glutaminyl-tRNA (R03652, EC 6.1.1.18). Catalysed by glutaminyl-tRNA synthetase: QARS1 (111555453).
* Glutaminyl-tRNA => L-Glutamyl-tRNA(Gln). Glutaminyl-tRNA + L-Glutamate + Orthophosphate + ADP <=> L-Glutamyl-tRNA(Gln) + L-Glutamine + ATP + H2O (R03905, EC 6.3.5.7). Catalysed by aspartyl-tRNA(Asn)/glutamyl-tRNA(Gln) amidotransferase subunit A: QRSL1; aspartyl-tRNA(Asn)/glutamyl-tRNA(Gln) amidotransferase subunit B: GATB; aspartyl-tRNA(Asn)/glutamyl-tRNA(Gln) amidotransferase subunit C: GATC.
* Glycine => Glycyl-tRNA(Gly). ATP + Glycine + tRNA(Gly) <=> AMP + Diphosphate + Glycyl-tRNA(Gly) (R03654, EC 6.1.1.14). Catalysed by glycyl-tRNA synthetase: GARS1 (111523616).
* L-Histidine => L-Histidyl-tRNA(His). ATP + L-Histidine + tRNA(His) <=> AMP + Diphosphate + L-Histidyl-tRNA(His) (R03655, EC 6.1.1.21). Catalysed by histidyl-tRNA synthetase: HARS1 (111527921), HARS2 (111527941).
* L-Isoleucine => L-Isoleucyl-tRNA(Ile). ATP + L-Isoleucine + tRNA(Ile) <=> AMP + Diphosphate + L-Isoleucyl-tRNA(Ile) (R03656, EC 6.1.1.5). Catalysed by isoleucyl-tRNA synthetase: IARS1 (111527995), IARS2 (111537112).
* L-Leucine => L-Leucyl-tRNA. ATP + L-Leucine + tRNA(Leu) <=> AMP + Diphosphate + L-Leucyl-tRNA (R03657, EC 6.1.1.4). Catalysed by leucyl-tRNA synthetase: LARS1 (111552606), LARS2 (111555352).
* L-Lysine => L-Lysyl-tRNA. ATP + L-Lysine + tRNA(Lys) <=> AMP + Diphosphate + L-Lysyl-tRNA (R03658, EC 6.1.1.6). Catalysed by lysyl-tRNA synthetase, class II: KARS1 (111552510).
* L-Methionine => L-Methionyl-tRNA. ATP + L-Methionine + tRNA(Met) <=> AMP + Diphosphate + L-Methionyl-tRNA (R03659, EC 6.1.1.10). Catalysed by methionyl-tRNA synthetase: MARS1 (111541742), MARS2 (111546691).
* L-Methionyl-tRNA + 10-Formyltetrahydrofolate <=> Tetrahydrofolate + N-Formylmethionyl-tRNA (R03940, EC 2.1.2.9). Catalysed by methionyl-tRNA formyltransferase: MTFMT (111548391).
* L-Phenylalanine => L-Phenylalanyl-tRNA(Phe). ATP + L-Phenylalanine + tRNA(Phe) <=> AMP + Diphosphate + L-Phenylalanyl-tRNA(Phe) (R03660, EC 6.1.1.20). Catalysed by phenylalanyl-tRNA synthetase alpha chain: FARSA (111523841), FARS2 (111548583); phenylalanyl-tRNA synthetase beta chain: FARSB (111549091).
* L-Proline => L-Prolyl-tRNA(Pro). ATP + L-Proline + tRNA(Pro) <=> AMP + Diphosphate + L-Prolyl-tRNA(Pro) (R03661, EC 6.1.1.15). Catalysed by prolyl-tRNA synthetase: PARS2 (111523325); bifunctional glutamyl/prolyl-tRNA synthetase: EPRS1 (111537115).
* L-Serine => L-Seryl-tRNA(Ser). ATP + L-Serine + tRNA(Ser) <=> AMP + Diphosphate + L-Seryl-tRNA(Ser) (R03662, EC 6.1.1.11). Catalysed by seryl-tRNA synthetase: SARS1 (111528377), SARS2 (111554002).
* L-Threonine => L-Threonyl-tRNA(Thr). ATP + L-Threonine + tRNA(Thr) <=> AMP + Diphosphate + L-Threonyl-tRNA(Thr) (R03663, EC 6.1.1.3). Catalysed by threonyl-tRNA synthetase: TARS3 (111527344), TARS2 (111543611), TARS1 (111545541).
* L-Tryptophan => L-Tryptophanyl-tRNA(Trp). ATP + L-Tryptophan + tRNA(Trp) <=> AMP + Diphosphate + L-Tryptophanyl-tRNA(Trp) (R03664, EC 6.1.1.2). Catalysed by tryptophanyl-tRNA synthetase: WARS1 (111533717), WARS2 (111549582).
* L-Valine => L-Valyl-tRNA(Val). ATP + L-Valine + tRNA(Val) <=> AMP + Diphosphate + L-Valyl-tRNA(Val) (R03665, EC 6.1.1.9). Catalysed by valyl-tRNA synthetase: VARS1 (111523912), VARS2 (111527886).
* L-Aspartate => L-Aspartyl-tRNA(Asp). tRNA(Asp) + L-Aspartate + ATP <=> L-Aspartyl-tRNA(Asp) + Diphosphate + AMP (R05577, EC 6.1.1.12). Catalysed by aspartyl-tRNA synthetase: DARS2 (111539351); aspartyl-tRNA synthetase: DARS1 (111527473).
* L-Glutamate => L-Glutamyl-tRNA(Glu). tRNA(Glu) + L-Glutamate + ATP <=> L-Glutamyl-tRNA(Glu) + Diphosphate + AMP (R05578, EC 6.1.1.17). Catalysed by glutamyl-tRNA synthetase: EARS2 (111524214); bifunctional glutamyl/prolyl-tRNA synthetase: EPRS1.
* L-Serine => L-Seryl-tRNA(Sec). ATP + L-Serine + tRNA(Sec) <=> AMP + Diphosphate + L-Seryl-tRNA(Sec) (R08218, EC 6.1.1.11). Catalysed by seryl-tRNA synthetase: SARS1, SARS2.
* L-Seryl-tRNA(Sec) => O-Phosphoseryl-tRNA(Sec). L-Seryl-tRNA(Sec) + ATP <=> O-Phosphoseryl-tRNA(Sec) + ADP (R08223, EC 2.7.1.164). Catalysed by O-phosphoseryl-tRNA(Sec) kinase: PSTK (111550818).
* O-Phosphoseryl-tRNA(Sec) => L-Selenocysteinyl-tRNA(Sec). O-Phosphoseryl-tRNA(Sec) + Selenophosphoric acid + H2O <=> L-Selenocysteinyl-tRNA(Sec) + 2 Orthophosphate (R08224, EC 2.9.1.2). Catalysed by O-phospho-L-seryl-tRNASec:L-selenocysteinyl-tRNA synthase: SEPSECS (111549840).

Name of this pathway: Aminoacyl-tRNA biosynthesis - Piliocolobus tephrosceles (Ugandan red Colobus)
KEGG pathway pteh00970
Class: Genetic Information Processing > Translation
